EMBL GEMs Thermoactinomyces daqus H 18: Fatty Acid Degradation
Organism: Thermoactinomyces daqus H 18
3 reactions and 7 genes.
The model file names no subsystems; reactions are grouped by the subsystem or pathway that their identifiers have in BiGG, VMH, KEGG or MetaCyc, so a group may be only a fragment of its pathway.

reaction | equation | compartment | EC | gene rule | PMID
ACOAD1: Acyl-CoA dehydrogenase (butanoyl-CoA) | Crotonoyl-CoA + H+ + NADH -> Butanoyl-CoA + NAD+ | cytosol | 1.3.99.2 | WP_033100060.1 or WP_033100433.1 or WP_033100434.1 or WP_033101717.1 | -
ACOAD2: Acyl-CoA dehydrogenase (hexanoyl-CoA) | H+ + Trans-Hex-2-enoyl-CoA + NADH -> Hexanoyl-CoA (n-C6:0CoA) + NAD+ | cytosol | 1.3.1.44 | WP_033100433.1 or WP_033100434.1 | -
FACOAL140: Fatty acid  CoA ligase  tetradecanoate | ATP + CoA + Tetradecanoate (n-C14:0) -> AMP + Diphosphate + Tetradecanoyl-CoA (n-C14:0CoA) | cytosol | - | WP_033101815.1 or WP_033102067.1 or WP_033102103.1 | -